Fatty Acid Degradation in Ehrlichia sennetsu str. Miyayama
Subsystem of KBase model GCF_000013165.1, a genome-scale metabolic model of Ehrlichia sennetsu str. Miyayama. It holds 3 reactions.
The model file names no subsystems; reactions are grouped by the subsystem or pathway that their identifiers have in BiGG, VMH, KEGG or MetaCyc, so a group may be only a fragment of its pathway.

1. Acetyl-CoA:acetyl-CoA C-acetyltransferase (rxn00178_c0), EC 2.3.1.9
   2 Acetyl-CoA => CoA + Acetoacetyl-CoA  (cytosol)
   KEGG R00238

2. Fatty acid oxidation (double bond on odd num. carbon), peroxisomal (rxn09467_c0)
   8 NADH + 9 Acetyl-CoA + 7 H2O2 + 9 H+ => 8 H2O + 8 NAD + 7 O2 + 8 CoA + Octadecenoyl-CoA  (cytosol)

3. Fatty acid oxidation (double bond on odd num. carbon), peroxisomal (rxn09471_c0)
   6 NADH + 7 Acetyl-CoA + 5 H2O2 + 7 H+ => 6 H2O + 6 NAD + 5 O2 + 6 CoA + Tetradecenoyl-CoA  (cytosol)